Organism: Winslowiella iniecta. Proteins placed by automatic annotation (unreviewed entries).

Member: glycine hydroxymethyltransferase (EC 2.1.2.1). Genes: glyA (NG42_17055, A0A0L7SYV0)
  (6R)-5,10-methylene-5,6,7,8-tetrahydrofolate + glycine + H2O = (6S)-5,6,7,8-tetrahydrofolate + L-serine [RHEA:15481]
Member: methylenetetrahydrofolate reductase (NADH) (EC 1.5.1.54); methylenetetrahydrofolate reductase [NAD(P)H] (EC 1.5.1.20). Genes: metF (NG42_17990, A0A0L7TD37)
  (6S)-5-methyl-5,6,7,8-tetrahydrofolate + NAD(+) = (6R)-5,10-methylene-5,6,7,8-tetrahydrofolate + NADH + H(+) [RHEA:19821]
Member: methenyltetrahydrofolate cyclohydrolase (EC 3.5.4.9); methylenetetrahydrofolate dehydrogenase (NADP(+)) (EC 1.5.1.5). Genes: folD (NG42_10945, A0A0L7TGC6)
  (6R)-5,10-methenyltetrahydrofolate + H2O = (6R)-10-formyltetrahydrofolate + H(+) [RHEA:23700]
  (6R)-5,10-methylene-5,6,7,8-tetrahydrofolate + NADP(+) = (6R)-5,10-methenyltetrahydrofolate + NADPH [RHEA:22812]

Pathway: tetrahydrofolate interconversion (one-carbon metabolism) in Winslowiella iniecta.
